Glycolysis in Trichuris suis

Class: Carbohydrate degradation. Proteins placed by automatic annotation (unreviewed entries).

Sub-pathway: D-glyceraldehyde 3-phosphate and glycerone phosphate from D-glucose
Step 1 of 4: hexokinase (EC 2.7.1.1); glucokinase (EC 2.7.1.2). Genes: M513_05434 (A0A085M933)
  D-glucose + ATP = D-glucose 6-phosphate + ADP + H(+) [RHEA:17825]
  a D-hexose + ATP = a D-hexose 6-phosphate + ADP + H(+) [RHEA:22740]
  D-fructose + ATP = D-fructose 6-phosphate + ADP + H(+) [RHEA:16125]
Step 1 of 4: hexokinase (EC 2.7.1.1); glucokinase (EC 2.7.1.2); mannokinase (EC 2.7.1.7). Genes: M513_04903 (A0A085MA80)
  D-glucose + ATP = D-glucose 6-phosphate + ADP + H(+) [RHEA:17825]
  a D-hexose + ATP = a D-hexose 6-phosphate + ADP + H(+) [RHEA:22740]
  D-fructose + ATP = D-fructose 6-phosphate + ADP + H(+) [RHEA:16125]
  D-mannose + ATP = D-mannose 6-phosphate + ADP + H(+) [RHEA:11028]
Step 2 of 4: glucose-6-phosphate isomerase (EC 5.3.1.9). Genes: pgi (M513_06373, A0A085M671)
  alpha-D-glucose 6-phosphate = beta-D-fructose 6-phosphate [RHEA:11816]
Step 3 of 4: 6-phosphofructokinase (EC 2.7.1.11). Genes: M513_10763 (A0A085LTQ5), M513_00938 (A0A085MLS9)
  beta-D-fructose 6-phosphate + ATP = beta-D-fructose 1,6-bisphosphate + ADP + H(+) [RHEA:16109]
Step 4 of 4: fructose-bisphosphate aldolase (EC 4.1.2.13). Genes: M513_00518 (A0A085MNM9)
  beta-D-fructose 1,6-bisphosphate = D-glyceraldehyde 3-phosphate + dihydroxyacetone phosphate [RHEA:14729]

Sub-pathway: D-glyceraldehyde 3-phosphate from glycerone phosphate
Step 1 of 1: triose-phosphate isomerase (EC 5.3.1.1). Genes: M513_01417 (A0A085NRR9), TPI (A0A0M6V478)
  D-glyceraldehyde 3-phosphate = dihydroxyacetone phosphate [RHEA:18585]

Sub-pathway: pyruvate from D-glyceraldehyde 3-phosphate
Step 1 of 5: glyceraldehyde-3-phosphate dehydrogenase (phosphorylating) (EC 1.2.1.12); glyceraldehyde-3-phosphate dehydrogenase (NAD(P)(+)) (phosphorylating) (EC 1.2.1.59). Genes: M513_04068 (A0A085MD54)
  D-glyceraldehyde 3-phosphate + phosphate + NAD(+) = (2R)-3-phospho-glyceroyl phosphate + NADH + H(+) [RHEA:10300]
Step 2 of 5: phosphoglycerate kinase (EC 2.7.2.3). Genes: M513_03055 (A0A085MFD5)
  (2R)-3-phosphoglycerate + ATP = (2R)-3-phospho-glyceroyl phosphate + ADP [RHEA:14801]
Step 5 of 5: pyruvate kinase (EC 2.7.1.40). Genes: M513_05031 (A0A085M9W6), M513_08940 (A0A085NLR1)
  pyruvate + ATP = phosphoenolpyruvate + ADP + H(+) [RHEA:18157]

Not placed at a step:
Other members. Genes: M513_09564 (A0A085LX43), M513_06994 (A0A085M4K3)
